Organism: Klebsiella pneumoniae sub pneumoniae MGH 78578 ATCC 700721, genome GCF_000016305.1 (Gammaproteobacteria); 41 of 67 orthologous groups of one pathway present.

- DusA, tRNA-dihydrouridine synthase (COG0042; EC 1.3.1.91): KPN_RS13880 (WP_002912862.1, 310 aa), KPN_RS23880 (WP_041937695.1, 332 aa)
- MiaB, tRNA A37 methylthiotransferase MiaB (COG0621; EC 2.8.4.3): KPN_RS03685 (WP_002894730.1, 474 aa), KPN_RS04670 (WP_004141985.1, 441 aa)
- MiaE, tRNA isopentenyl-2-thiomethyl-A37 hydroxylase MiaE (COG4445): KPN_RS25120 (WP_015959315.1, 254 aa)
- TsaB, tRNA A37 threonylcarbamoyladenosine modification protein TsaB (COG1214): KPN_RS12530 (WP_004151443.1, 231 aa)
- TsaC, tRNA A37 threonylcarbamoyladenosine synthetase subunit TsaC/SUA5/YrdC (COG0009; EC 2.7.7.87): KPN_RS06740 (WP_002901738.1, 206 aa), KPN_RS19925 (WP_002919132.1, 190 aa)
- TsaD, tRNA A37 threonylcarbamoyltransferase TsaD (COG0533; EC 2.3.1.234): KPN_RS18605 (WP_004900709.1, 337 aa)
- TsaE, tRNA A37 threonylcarbamoyladenosine biosynthesis protein TsaE (COG0802): KPN_RS24620 (WP_002885589.1, 153 aa)
- TcdA, tRNA A37 threonylcarbamoyladenosine dehydratase (COG1179): KPN_RS16955 (WP_002915577.1, 273 aa)
- TrmB, tRNA G46 N7-methylase TrmB (COG0220; EC 2.1.1.33): KPN_RS18185 (WP_002916627.1, 239 aa)
- TrmD, tRNA G37 N-methylase TrmD (COG0336; EC 2.1.1.228): KPN_RS15720 (WP_015958818.1, 255 aa)
- MnmA, tRNA U34 2-thiouridine synthase MnmA/TrmU, contains the PP-loop ATPase domain (COG0482; EC 2.8.1.13): KPN_RS06100 (WP_004150803.1, 368 aa)
- MnmC, tRNA U34 5-methylaminomethyl-2-thiouridine-forming methyltransferase MnmC (COG4121; EC 2.1.1.61): KPN_RS14565 (WP_015958770.1, 662 aa)
- MnmE, tRNA U34 5-carboxymethylaminomethyl modifying GTPase MnmE/TrmE (COG0486): KPN_RS22165 (WP_004186273.1, 454 aa)
- MnmG, tRNA U34 5-carboxymethylaminomethyl modifying enzyme MnmG/GidA (COG0445): KPN_RS22370 (WP_004144989.1, 629 aa)
- PcnB, tRNA nucleotidyltransferase/poly(A) polymerase (COG0617; EC 2.7.7.72): KPN_RS00770 (WP_071526609.1, 464 aa), KPN_RS18535 (WP_015958997.1, 413 aa)
- QueC, 7-cyano-7-deazaguanine synthase (queuosine biosynthesis) (COG0603; EC 6.3.4.20): KPN_RS02160 (WP_002891863.1, 233 aa)
- QueE, 7-carboxy-7-deazaguanine synthase NrdG/QueE (COG0602; EC:4.3.99.3): KPN_RS16720 (WP_002915210.1, 223 aa), KPN_RS25030 (WP_004222151.1, 154 aa)
- QueFC, NADPH-dependent 7-cyano-7-deazaguanine reductase QueF, C-terminal domain (COG0780; EC 1.7.1.13): KPN_RS16805 (WP_004174633.1, 281 aa)
- QueG, Epoxyqueuosine reductase QueG (queuosine biosynthesis) (COG1600; EC 1.17.99.6): KPN_RS24610 (WP_004178333.1, 379 aa)
- Gcd14, tRNA A58 N-methylase Trm61 (COG2519; EC 2.1.1.220): KPN_RS01380 (WP_011977691.1, 249 aa)
- SelU, tRNA 2-selenouridine synthase SelU, contains rhodanese domain (COG2603; EC 2.5.1.-): KPN_RS02535 (WP_004183227.1, 358 aa)
- SpoU, tRNA G18 (ribose-2'-O)-methylase SpoU (COG0566; EC 2.1.1.34): KPN_RS15580 (WP_002914089.1, 361 aa), KPN_RS21575 (WP_004181538.1, 229 aa), KPN_RS24690 (WP_002885669.1, 243 aa)
- TadA, tRNA(Arg) A34 adenosine deaminase TadA (COG0590; EC 3.5.4.33): KPN_RS14660 (WP_009486224.1, 152 aa), KPN_RS15475 (WP_004180920.1, 169 aa)
- RluF, tRNA(Tyr)-35 pseudouridylate synthase RluF (COG1187): KPN_RS06110 (WP_004150801.1, 216 aa), KPN_RS06775 (WP_002901746.1, 300 aa), KPN_RS14060 (WP_002912977.1, 239 aa), KPN_RS23735 (WP_002884619.1, 291 aa)
- TilS, tRNA(Ile)-lysidine synthase TilS/MesJ or tRNA-C32 2-thiocytidine synthase TtcA (COG0037; EC 6.3.4.19;EC 2.8.1.-): KPN_RS01080 (WP_011977681.1, 437 aa), KPN_RS07365 (WP_004179591.1, 311 aa)
- TmcA, tRNA(Met) C34 N-acetyltransferase TmcA (COG1444; EC 2.3.1.193): KPN_RS15065 (WP_015958791.1, 667 aa)
- Trm4, tRNA-C34 or C48 C5-methylase Trm4/Trm9 (COG0144; EC:2.1.1.229;EC 2.1.1.-): KPN_RS12680 (WP_004148845.1, 477 aa), KPN_RS19955 (WP_015959078.1, 431 aa)
- Trm7, tRNA-C32/G34 (ribose-2'-O)-methylase Trm7 (COG0293; EC 2.1.1.205): KPN_RS19445 (WP_002918373.1, 209 aa)
- TrmA, tRNA/tmRNA/rRNA uracil-C5-methylase, TrmA/RlmC/RlmD family (COG2265; EC 2.1.1.35;EC 2.1.1.189;EC 2.1.1.190): KPN_RS04800 (WP_012068495.1, 375 aa), KPN_RS16755 (WP_004174638.1, 434 aa), KPN_RS22925 (WP_015959219.1, 366 aa)
- TrmJ, tRNA-C32,U32 (ribose-2'-O)-methylase TrmJ or a related methyltransferase (COG0565; EC 2.1.1.200): KPN_RS15370 (WP_002913994.1, 244 aa), KPN_RS26195 (WP_002887846.1, 228 aa)
- Dcm, tRNA-C38 C5-methylase DNMT2/TRDMT1 (COG0270; EC 2.1.1.204): KPN_RS07485 (WP_015958292.1, 619 aa), KPN_RS13085 (WP_074182028.1, 466 aa), KPN_RS25345 (WP_015959342.1, 350 aa)
- CmoM, tRNA-U34 5-carboxymethoxyuridine methylase CmoM (COG2227; EC:2.1.1.-): KPN_RS14185 (WP_002913014.1, 242 aa), KPN_RS25265 (WP_015959328.1, 221 aa)
- TapT, tRNA-U47 aminocarboxypropyltransferase TapT (COG1187; EC:2.5.1.25): KPN_RS06110 (WP_004150801.1, 216 aa), KPN_RS06775 (WP_002901746.1, 300 aa), KPN_RS14060 (WP_002912977.1, 239 aa), KPN_RS23735 (WP_002884619.1, 291 aa)
- TrmL, tRNA(Leu) C34 or U34 (ribose-2'-O)-methylase TrmL, contains SPOUT domain (COG0219; EC 2.1.1.207): KPN_RS21320 (WP_002922423.1, 157 aa)
- TrmN6, tRNA1(Val) A37 N6-methylase TrmN6 (COG4123; EC 2.1.1.223): KPN_RS15560 (WP_002914079.1, 245 aa), KPN_RS26870 (WP_004152645.1, 187 aa), KPN_RS27515 (WP_004152756.1, 187 aa), KPN_RS27790 (WP_011977789.1, 182 aa)
- TrmO, tRNA (Thr-GGU) A37 N6-methylase (COG1720; EC 2.1.1.-): KPN_RS01120 (WP_002889441.1, 235 aa)
- TrmR, tRNA 5-hydroxyU34 O-methylase TrmR/YrrM (COG4122; EC 2.1.1.-): KPN_RS07960 (WP_004151576.1, 224 aa)
- Trm14, tRNA-G6 N2-methylase Trm14 (COG0116; EC 2.1.1.256): KPN_RS05250 (WP_004147847.1, 701 aa)
- TruA, tRNA-U38,U39,U40 pseudouridine synthase TruA (COG0101; EC 5.4.99.12): KPN_RS14535 (WP_015958766.1, 270 aa)
- TruB, tRNA-U55 pseudouridine synthase TruB (COG0130; EC 5.4.99.25): KPN_RS19365 (WP_004144892.1, 314 aa)
- TruD, tRNA(Glu) U13 pseudouridine synthase TruD (COG0585; EC 5.4.99.27): KPN_RS16645 (WP_004185423.1, 349 aa)
Not found in this genome: MiaA (COG0324), Bud32 (COG3642), Pcc1 (COG2892), Trm11 (COG1041), QueA (COG0809), QueD (COG0720), CCA1 (COG1746), Cgi121 (COG1617), Pus10 (COG1258), SEN2 (COG1676), Tan1 (COG1818), Tgt (COG0343), Thg1 (COG4021), TiaS (COG1571), TmcAL (COG1323), Trl1 (COG5324), Trm5 (COG2520), TrmFO (COG1206), CmoB (COG0500), TrmK (COG2384), TrmY (COG1901), Trm1 (COG1867), Trm10 (COG2419), Tyw1 (COG0731), Tyw3 (COG1590),  (COG2117)

Pathway or system: tRNA modification.
